MapMan bin: RNA biosynthesis > organelle machinery > transcriptional regulation > basal transcription factor (Sigma)
Species: Lactuca sativa
Database: MapMan bin assignment (PLAZA 5.0)
Identifier: 15.6.2.1
Parent bin: RNA biosynthesis > organelle machinery > transcriptional regulation

Genes assigned to this bin (7):
- Lsat_1_v5_gn_7_33460
- Lsat_1_v5_gn_4_164620
- Lsat_1_v5_gn_6_7620
- Lsat_1_v5_gn_8_14040
- Lsat_1_v5_gn_2_127081
- Lsat_1_v5_gn_9_50600
- Lsat_1_v5_gn_6_27301
